One subsystem of AGORA2 Campylobacter gracilis RM3268, a genome-scale metabolic model of Campylobacter gracilis RM3268, version 2.01: 3 reactions and 3 genes.

1. 5aizc decarboxylase, EC 4.1.1.21
   5-amino-1-(5-phospho-D-ribosyl)imidazole-4-carboxylate + H+ -> 5-amino-1-(5-phospho-D-ribosyl)imidazole + CO2  (cytosol)
   Genes: (g.2260.peg.1247 and unknown gene) or g.2260.peg.1247

2. Ureidoglycine aminohydrolase, EC 3.5.3.26
   H2O + Ureidoglycine <-> Ammonium + (-)-Ureidoglycolate  (cytosol)
   Genes: g.2260.peg.1629

3. Xanthine phosphoribosyltransferase, reversible, EC 2.4.2.22, 2.4.2.8
   Diphosphate + Xanthosine 5-phosphate <-> 5-Phospho-alpha-D-ribose 1-diphosphate + Xanthine  (cytosol)
   Genes: g.2260.peg.429

Subsystem: Purine catabolism